Aromatic Compound degradation in Marinomonas polaris DSM 16579
Subsystem of EMBL GEMs Marinomonas polaris DSM 16579, a genome-scale metabolic model of Marinomonas polaris DSM 16579. It holds 5 reactions and 3 genes.
The model file names no subsystems; reactions are grouped by the subsystem or pathway that their identifiers have in BiGG, VMH, KEGG or MetaCyc, so a group may be only a fragment of its pathway.

- CoA + 4 H+ + O-Succinylbenzoyl-CoA <-> Succinyl-CoA + Benzoyl-CoA in the cytosol. Benzoylsuccinyl-CoA thiolase, no gene assigned.
- 4 H+ + Succinyl-CoA + Benzoate <-> Succinate + Benzoyl-CoA in the cytosol. Succinyl:benzoate CoA transferase, encoded by WP_072838860.1.
- 4-Hydroxybenzoate + Succinyl-CoA <-> Succinate + 4 hydroxybenoyl CoA in the cytosol. Succinyl:4-hydroxybenzoate CoA transferase, encoded by WP_072838860.1.
- NAD+ + Benzyl alcohol <-> H+ + NADH + Benzaldehyde in the cytosol. Benzyl alcohol dehydrogenase (EC 1.1.1.90), encoded by WP_072838236.1.
- H2O + NAD+ + Benzaldehyde -> 2 H+ + NADH + Benzoate in the cytosol. Benzaldehyde dehydrogenase (EC 1.2.1.29), encoded by WP_072838235.1.